Glycerophospholipid metabolism - Streptomyces drozdowiczii
KEGG pathway sdrz00564
Organism: Streptomyces drozdowiczii (Prokaryotes > Bacteria > Actinomycetota > Streptomyces)
Derived from the reference map by orthology, which does not show that the pathway is active here.
Class: Metabolism > Lipid metabolism

## Phosphatidylethanolamine (PE) biosynthesis, PA => PS => PE (module M00093, complete in this genome)
1. Phosphatidate => CDP-diacylglycerol. CTP + Phosphatidate <=> Diphosphate + CDP-diacylglycerol (R01799, EC 2.7.7.41). Catalysed by phosphatidate cytidylyltransferase: NEH16_08390.
2. CDP-diacylglycerol => Phosphatidylserine. CDP-diacylglycerol + L-Serine <=> CMP + Phosphatidylserine (R01800, EC 2.7.8.8). Catalysed by CDP-diacylglycerol---serine O-phosphatidyltransferase: pssA (NEH16_04265).
3. Phosphatidylserine => Phosphatidylethanolamine. Phosphatidylserine <=> Phosphatidylethanolamine + CO2 (R02055, EC 4.1.1.65). Catalysed by phosphatidylserine decarboxylase: NEH16_04260.

## Further reactions
1,2-Diacyl-sn-glycerol => Phosphatidate. ATP + 1,2-Diacyl-sn-glycerol <=> ADP + Phosphatidate (R02240, EC 2.7.1.107). Catalysed by diacylglycerol kinase (ATP): NEH16_25945.
Phosphatidylcholine => Choline phosphate + 1,2-Diacyl-sn-glycerol. Phosphatidylcholine + H2O <=> 1,2-Diacyl-sn-glycerol + Choline phosphate (R01312, EC 3.1.4.3). Catalysed by phospholipase C: NEH16_02170, NEH16_03910, NEH16_09080, NEH16_22115.
sn-Glycero-3-phosphocholine => sn-Glycerol 3-phosphate + Choline. sn-Glycero-3-phosphocholine + H2O <=> Choline + sn-Glycerol 3-phosphate (R01030, EC 3.1.4.46). Catalysed by glycerophosphoryl diester phosphodiesterase: NEH16_08320, NEH16_15480, NEH16_24370, NEH16_26285, NEH16_27000, NEH16_28485.
sn-Glycerol 3-phosphate <=> Glycerone phosphate. sn-Glycerol 3-phosphate + NAD+ <=> Glycerone phosphate + NADH + H+ (R00842, EC 1.1.1.94). Catalysed by glycerol-3-phosphate dehydrogenase (NAD(P)+): NEH16_08660.
1-Acyl-sn-glycerol 3-phosphate => Phosphatidate. Phosphatidate + CoA <=> 1-Acyl-sn-glycerol 3-phosphate + Acyl-CoA (R02241, EC 2.3.1.51). Catalysed by 1-acyl-sn-glycerol-3-phosphate acyltransferase: NEH16_23510, NEH16_25305, NEH16_26280, NEH16_27755.
Glycerone phosphate => sn-Glycerol 1-phosphate. sn-Glycerol 1-phosphate + NAD+ <=> Glycerone phosphate + NADH + H+ (R05679, EC 1.1.1.261). Catalysed by glycerol-1-phosphate dehydrogenase [NAD(P)+]: NEH16_03385, NEH16_21465.
Glycerone phosphate => sn-Glycerol 1-phosphate. sn-Glycerol 1-phosphate + NADP+ <=> Glycerone phosphate + NADPH + H+ (R05680, EC 1.1.1.261). Catalysed by glycerol-1-phosphate dehydrogenase [NAD(P)+]: NEH16_03385, NEH16_21465.
sn-Glycerol 3-phosphate <=> Glycerone phosphate. sn-Glycerol 3-phosphate + NADP+ <=> Glycerone phosphate + NADPH + H+ (R00844, EC 1.1.1.94). Catalysed by glycerol-3-phosphate dehydrogenase (NAD(P)+): NEH16_08660.
sn-Glycerol 3-phosphate <=> Glycerone phosphate. sn-Glycerol 3-phosphate + FAD <=> Glycerone phosphate + FADH2 (R00848, EC 1.1.5.3). Catalysed by glycerol-3-phosphate dehydrogenase: NEH16_03015, NEH16_12260, NEH16_25795.
sn-Glycerol 3-phosphate => CDP-glycerol. CTP + sn-Glycerol 3-phosphate <=> Diphosphate + CDP-glycerol (R00856, EC 2.7.7.39). Catalysed by glycerol-3-phosphate cytidylyltransferase: NEH16_28930.
Phosphatidylethanolamine => Ethanolamine phosphate + 1,2-Diacyl-sn-glycerol. Phosphatidylethanolamine + H2O <=> 1,2-Diacyl-sn-glycerol + Ethanolamine phosphate (R02052, EC 3.1.4.3). Catalysed by phospholipase C: NEH16_02170, NEH16_03910, NEH16_09080, NEH16_22115.
sn-Glycero-3-phosphoethanolamine => Ethanolamine + sn-Glycerol 3-phosphate. sn-Glycero-3-phosphoethanolamine + H2O <=> Ethanolamine + sn-Glycerol 3-phosphate (R01470, EC 3.1.4.46). Catalysed by glycerophosphoryl diester phosphodiesterase: NEH16_08320, NEH16_15480, NEH16_24370, NEH16_26285, NEH16_27000, NEH16_28485.
CDP-diacylglycerol => Phosphatidylglycerophosphate. CDP-diacylglycerol + sn-Glycerol 3-phosphate <=> CMP + Phosphatidylglycerophosphate (R01801, EC 2.7.8.5). Catalysed by CDP-diacylglycerol---glycerol-3-phosphate 3-phosphatidyltransferase: pgsA (NEH16_07985).
Phosphatidylglycerol => 1,2-Diacyl-sn-glycerol + 1,2-Diacyl-sn-glycerol. Phosphatidylglycerol + H2O <=> 1,2-Diacyl-sn-glycerol + sn-Glycerol 3-phosphate (R02027, EC 3.1.4.3). Catalysed by phospholipase C: NEH16_02170, NEH16_03910, NEH16_09080, NEH16_22115.
CDP-diacylglycerol + Phosphatidylglycerol => Cardiolipin. Phosphatidylglycerol + CDP-diacylglycerol <=> Cardiolipin + CMP (R02030, EC 2.7.8.41). Catalysed by cardiolipin synthase (CMP-forming): NEH16_27135.
Phosphatidylglycerol => Cardiolipin. 2 Phosphatidylglycerol <=> Cardiolipin + Glycerol (R07390, EC 2.7.8.-). Catalysed by cardiolipin synthase A/B: NEH16_17930.

## Modules complete in this genome
Phosphatidylethanolamine (PE) biosynthesis, PA => PS => PE (M00093)
